MapMan bin: Protein modification > phosphorylation > protein serine/threonine phosphatase superfamily > PPP Fe-Zn-dependent phosphatase families > PP5-class phosphatase
Species: Coffea canephora
Database: MapMan bin assignment (PLAZA 5.0)
Identifier: 18.4.25.1.4
Parent bin: Protein modification > phosphorylation > protein serine/threonine phosphatase superfamily > PPP Fe-Zn-dependent phosphatase families

Genes assigned to this bin (1):
- Cc05_g09190
